Organism: Streptomyces nodosus. Proteins placed by automatic annotation (unreviewed entries).

Sub-pathway: L-threonine from L-aspartate
Step 1 of 5: aspartate kinase (EC 2.7.2.4). Genes: SNOD_18120 (A0A0B5DET8)
  L-aspartate + ATP = 4-phospho-L-aspartate + ADP [RHEA:23776]
Step 2 of 5: aspartate-semialdehyde dehydrogenase (EC 1.2.1.11). Genes: asd (SNOD_18125, A0A0B5DKN1), asd (SNOD_12020, A0A0B5DL29)
  L-aspartate 4-semialdehyde + phosphate + NADP(+) = 4-phospho-L-aspartate + NADPH + H(+) [RHEA:24284]
Step 3 of 5: homoserine dehydrogenase (EC 1.1.1.3). Genes: SNOD_22675 (A0A0B5DFP8)
  L-homoserine + NAD(+) = L-aspartate 4-semialdehyde + NADH + H(+) [RHEA:15757]
  L-homoserine + NADP(+) = L-aspartate 4-semialdehyde + NADPH + H(+) [RHEA:15761]
Step 4 of 5: homoserine kinase (EC 2.7.1.39). Genes: thrB (SNOD_22685, A0A0B5DMJ8)
  L-homoserine + ATP = O-phospho-L-homoserine + ADP + H(+) [RHEA:13985]
Step 5 of 5: threonine synthase (EC 4.2.3.1). Genes: SNOD_22680 (A0A0B5DH33)
  O-phospho-L-homoserine + H2O = L-threonine + phosphate [RHEA:10840]

Pathway: L-threonine biosynthesis (amino-acid biosynthesis) in Streptomyces nodosus.
